L-threonine biosynthesis in Christiangramia sabulilitoris

Class: Amino-acid biosynthesis. Proteins placed by automatic annotation (unreviewed entries).

Sub-pathway: L-threonine from L-aspartate
Step 1 of 5: aspartate kinase (EC 2.7.2.4). Genes: FGM01_13455 (A0A550I0Q4), FGM01_01160 (A0A550I6C1)
  L-aspartate + ATP = 4-phospho-L-aspartate + ADP [RHEA:23776]
Step 1 of 5: aspartate kinase (EC 2.7.2.4); homoserine dehydrogenase (EC 1.1.1.3). Genes: thrA (FGM01_06665, A0A550I277)
  L-aspartate + ATP = 4-phospho-L-aspartate + ADP [RHEA:23776]
  L-homoserine + NAD(+) = L-aspartate 4-semialdehyde + NADH + H(+) [RHEA:15757]
  L-homoserine + NADP(+) = L-aspartate 4-semialdehyde + NADPH + H(+) [RHEA:15761]
Step 2 of 5: aspartate-semialdehyde dehydrogenase (EC 1.2.1.11). Genes: asd (FGM01_05950, A0A550I900)
  L-aspartate 4-semialdehyde + phosphate + NADP(+) = 4-phospho-L-aspartate + NADPH + H(+) [RHEA:24284]
Step 4 of 5: homoserine kinase (EC 2.7.1.39). Genes: thrB (FGM01_06660, A0A550I275)
  L-homoserine + ATP = O-phospho-L-homoserine + ADP + H(+) [RHEA:13985]
Step 5 of 5: threonine synthase (EC 4.2.3.1). Genes: thrC (FGM01_06655, A0A550I283)
  O-phospho-L-homoserine + H2O = L-threonine + phosphate [RHEA:10840]
